Organism: Rattus norvegicus

Inferred computationally, by protein orthology, from the curated human pathway; names of forms and residue numbers follow that pathway's proteins.

Steps:

Step 1. Axonal transport of NGF:Trk complexes
Inputs: Activated TrkA receptor complex:Clathrin-coated vesicle:Endophilin
Outputs: Activated TrkA receptor complex:Clathrin-coated vesicle:Endophilin
Location: plasma membrane
Catalysed by: DNAL4, microtubule motor activity
Where:
  Activated TrkA receptor complex:Clathrin-coated vesicle:Endophilin = complex of Clathrin:AP-2 complex, SH3GL2, Activated TrkA receptor complex
  Clathrin:AP-2 complex = complex of AP-2 complex, Clathrin
  AP-2 complex = complex of AP2B1, AP2M1, Adaptor protein complex 2 (AP-2) large adaptins, AP2S1
  Adaptor protein complex 2 (AP-2) large adaptins = any of AP2A1, AP2A2(1-939) (Ap2a2)
  Clathrin = complex of 3 CLTA, 3 CLTC
  Activated TrkA receptor complex = complex of beta-NGF homodimer, 2 p-5Y-NTRK1 (Ntrk1)
  beta-NGF homodimer = complex of 2 beta-NGF
  p-5Y-NTRK1 (Ntrk1): with O4'-phospho-L-tyrosine at 496, O4'-phospho-L-tyrosine at 676, O4'-phospho-L-tyrosine at 680, O4'-phospho-L-tyrosine at 681, O4'-phospho-L-tyrosine at 791
References, PMID: 11157096

Genes (11): Ap2a1, Ap2a2, Ap2b1, Ap2m1, Ap2s1, Clta, Cltc, Dnal4, Ngf, Ntrk1, Sh3gl2

Name of the pathway: Retrograde neurotrophin signalling
Reactome R-RNO-177504

Parent pathway: Signaling by NTRK1 (TRKA)